Organism: Asparagus officinalis
Source: MapMan bin assignment (PLAZA 5.0)

Component EAF7 (2):
evm.TU.AsparagusV1_03.2067.V1.1, evm.TU.AsparagusV1_07.2913.V1.1

Methylation reader component MRG (1):
evm.TU.AsparagusV1_05.3225.V1.1

MapMan bin: Chromatin organisation > post-translational histone modification > histone acetylation > NuA4 histone acetyltransferase complex > TINTIN module
Identifier: 12.3.1.1.3
Parent bin: Chromatin organisation > post-translational histone modification > histone acetylation > NuA4 histone acetyltransferase complex
Child terms with annotated genes: Chromatin organisation > post-translational histone modification > histone acetylation > NuA4 histone acetyltransferase complex > TINTIN module > component EAF7 (2); Chromatin organisation > post-translational histone modification > histone acetylation > NuA4 histone acetyltransferase complex > TINTIN module > methylation reader component MRG (1)
